IMP biosynthesis via de novo pathway in Mycobacterium decipiens

Class: Purine metabolism. Proteins placed by automatic annotation (unreviewed entries).

Sub-pathway: IMP from 5-formamido-1-(5-phospho-D-ribosyl)imidazole-4-carboxamide
Step 1 of 1: IMP cyclohydrolase (EC 3.5.4.10); phosphoribosylaminoimidazolecarboxamide formyltransferase (EC 2.1.2.3). Genes: purH (B8W66_10780, A0A1X2LV55)
  IMP + H2O = 5-formamido-1-(5-phospho-D-ribosyl)imidazole-4-carboxamide [RHEA:18445]
  (6R)-10-formyltetrahydrofolate + 5-amino-1-(5-phospho-beta-D-ribosyl)imidazole-4-carboxamide = 5-formamido-1-(5-phospho-D-ribosyl)imidazole-4-carboxamide + (6S)-5,6,7,8-tetrahydrofolate [RHEA:22192]

Sub-pathway: N(1)-(5-phospho-D-ribosyl)glycinamide from 5-phospho-alpha-D-ribose 1-diphosphate
Step 1 of 2: amidophosphoribosyltransferase (EC 2.4.2.14). Genes: purF (B8W66_18365, A0A1X2LRJ1)
  5-phospho-beta-D-ribosylamine + L-glutamate + diphosphate = 5-phospho-alpha-D-ribose 1-diphosphate + L-glutamine + H2O [RHEA:14905]
Step 2 of 2: phosphoribosylamine--glycine ligase (EC 6.3.4.13). Genes: purD (B8W66_18580, A0A1X2LR74)
  5-phospho-beta-D-ribosylamine + glycine + ATP = N(1)-(5-phospho-beta-D-ribosyl)glycinamide + ADP + phosphate + H(+) [RHEA:17453]

Sub-pathway: N(2)-formyl-N(1)-(5-phospho-D-ribosyl)glycinamide from N(1)-(5-phospho-D-ribosyl)glycinamide (10-formyl THF route)
Step 1 of 1: phosphoribosylglycinamide formyltransferase 1 (EC 2.1.2.2). Genes: purN (B8W66_10775, A0A1X2LV44)
  N(1)-(5-phospho-beta-D-ribosyl)glycinamide + (6R)-10-formyltetrahydrofolate = N(2)-formyl-N(1)-(5-phospho-beta-D-ribosyl)glycinamide + (6S)-5,6,7,8-tetrahydrofolate + H(+) [RHEA:15053]

Sub-pathway: 5-amino-1-(5-phospho-D-ribosyl)imidazole from N(2)-formyl-N(1)-(5-phospho-D-ribosyl)glycinamide
Step 1 of 2: phosphoribosylformylglycinamidine synthase (EC 6.3.5.3). Genes: purS (B8W66_18490, A0A1X2LR59), purL (B8W66_18395, A0A1X2LR94)
  N(2)-formyl-N(1)-(5-phospho-beta-D-ribosyl)glycinamide + L-glutamine + ATP + H2O = 2-formamido-N(1)-(5-O-phospho-beta-D-ribosyl)acetamidine + L-glutamate + ADP + phosphate + H(+) [RHEA:17129]
Step 1 of 2: phosphoribosylformylglycinamidine synthase (EC 6.3.5.3); glutaminase (EC 3.5.1.2). Genes: purQ (B8W66_18485, A0A1X2LQZ4)
  N(2)-formyl-N(1)-(5-phospho-beta-D-ribosyl)glycinamide + L-glutamine + ATP + H2O = 2-formamido-N(1)-(5-O-phospho-beta-D-ribosyl)acetamidine + L-glutamate + ADP + phosphate + H(+) [RHEA:17129]
  L-glutamine + H2O = L-glutamate + NH4(+) [RHEA:15889]
Step 2 of 2: phosphoribosylformylglycinamidine cyclo-ligase (EC 6.3.3.1). Genes: purM (B8W66_18360, A0A1X2LRH1)
  2-formamido-N(1)-(5-O-phospho-beta-D-ribosyl)acetamidine + ATP = 5-amino-1-(5-phospho-beta-D-ribosyl)imidazole + ADP + phosphate + H(+) [RHEA:23032]

Sub-pathway: 5-amino-1-(5-phospho-D-ribosyl)imidazole-4-carboxylate from 5-amino-1-(5-phospho-D-ribosyl)imidazole (N5-CAIR route)
Step 1 of 2: 5-(carboxyamino)imidazole ribonucleotide synthase (EC 6.3.4.18). Genes: purK (B8W66_01355, A0A1X2M0E4)
  5-amino-1-(5-phospho-beta-D-ribosyl)imidazole + hydrogencarbonate + ATP = 5-carboxyamino-1-(5-phospho-D-ribosyl)imidazole + ADP + phosphate + 2 H(+) [RHEA:19317]
Step 2 of 2: 5-(carboxyamino)imidazole ribonucleotide mutase (EC 5.4.99.18). Genes: purE (B8W66_01360, A0A1X2M181)
  5-carboxyamino-1-(5-phospho-D-ribosyl)imidazole + H(+) = 5-amino-1-(5-phospho-D-ribosyl)imidazole-4-carboxylate [RHEA:13193]

Sub-pathway: 5-amino-1-(5-phospho-D-ribosyl)imidazole-4-carboxamide from 5-amino-1-(5-phospho-D-ribosyl)imidazole-4-carboxylate
Step 1 of 2: phosphoribosylaminoimidazolesuccinocarboxamide synthase (EC 6.3.2.6). Genes: purC (B8W66_18535, A0A1X2LRA0)
  5-amino-1-(5-phospho-D-ribosyl)imidazole-4-carboxylate + L-aspartate + ATP = (2S)-2-[5-amino-1-(5-phospho-beta-D-ribosyl)imidazole-4-carboxamido]succinate + ADP + phosphate + 2 H(+) [RHEA:22628]
Step 2 of 2: adenylosuccinate lyase (EC 4.3.2.2). Genes: B8W66_18550 (A0A1X2LRC9)
  (2S)-2-[5-amino-1-(5-phospho-beta-D-ribosyl)imidazole-4-carboxamido]succinate = 5-amino-1-(5-phospho-beta-D-ribosyl)imidazole-4-carboxamide + fumarate [RHEA:23920]
  N(6)-(1,2-dicarboxyethyl)-AMP = fumarate + AMP [RHEA:16853]

Sub-pathway: formate from 10-formyl-5,6,7,8-tetrahydrofolate
Step 1 of 1: formyltetrahydrofolate deformylase (EC 3.5.1.10). Genes: purU (B8W66_12985, A0A1X2LU69)
  (6R)-10-formyltetrahydrofolate + H2O = (6S)-5,6,7,8-tetrahydrofolate + formate + H(+) [RHEA:19833]
